A KEGG organism pathway
Organism: Aphis gossypii (cotton aphid) (Eukaryotes > Animals > Insects > other Insecta)
The steps and any description are KEGG's general ones. This genome's genes are matched to them by orthology.

Genes
- Chc (114125476): clathrin heavy chain [K04646]
- AP-2alpha (114130130): AP-2 complex subunit alpha [K11824]
- 114120987: AP-2 complex subunit mu [K11826]
- 114131974: AP-2 complex subunit mu [K11826]
- AP-2sigma (114120083): AP-2 complex subunit sigma [K11827]
- garnet (114124932): AP-3 complex subunit delta-1 [K12396]
- rb (114130389): AP-3 complex subunit beta-2 isoform X2 [K12397]
- carmine (114120469): AP-3 complex subunit mu-1 [K12398]
- or (114121832): AP-3 complex subunit sigma-1 [K12399]
- Blos1 (114133031): biogenesis of lysosome-related organelles complex 1 subunit 1 [K20185]
- Blos2 (114131854): biogenesis of lysosome-related organelles complex 1 subunit 2 [K16750]
- 114129196: uncharacterized protein LOC114129196 [K20186]
- Blos4 (114132873): biogenesis of lysosome-related organelles complex 1 subunit 4 [K08366]
- 114125380: biogenesis of lysosome-related organelles complex 1 subunit 5-like [K20187]
- 114122506: biogenesis of lysosome-related organelles complex 1 subunit 6-like [K20188]
- 114119698: uncharacterized protein LOC114119698 [K20002]
- Dysb (114131495): dysbindin protein homolog [K20189]
- Snap29 (114119302): synaptosomal-associated protein 29 [K08509]
- Syx17 (114130800): syntaxin-17 [K08491]
- 114119764: formylglycine-generating enzyme [K13444; EC 1.8.3.7]
- Lerp (114119609): cation-independent mannose-6-phosphate receptor isoform X1 [K06564]
- 114123505: lysosome membrane protein 2-like [K12384]
- AP-1gamma (114128077): AP-1 complex subunit gamma-1 [K12391]
- AP-1-2beta (114120790): AP-1 complex subunit beta-1 [K12392]
- AP-1mu (114131290): AP-1 complex subunit mu-1 [K12393]
- AP-1sigma (114131000): AP-1 complex subunit sigma-2 isoform X1 [K12394]
- Gga (114127975): ADP-ribosylation factor-binding protein GGA1 isoform X1 [K12404]
- Cln3 (114122531): battenin [K12389]
- Vps29 (114127131): vacuolar protein sorting-associated protein 29 [K18467]
- Vps35 (114129535): vacuolar protein sorting-associated protein 35 isoform X1 [K18468]
- Vps26 (114121180): vacuolar protein sorting-associated protein 26B-like isoform X1 [K18466]
- 114122618: ras-related protein Rab-7a-like [K07897; EC 3.6.5.2]
- 114122637: uncharacterized protein LOC114122637 [K07897; EC 3.6.5.2]
- Plekhm1 (114125105): pleckstrin homology domain-containing family M member 1 [K23282]
- 114119053: V-type proton ATPase catalytic subunit A [K02145; EC 7.1.2.2]
- Vha55 (114123763): V-type proton ATPase subunit B [K02147]
- Vha44 (114127331): V-type proton ATPase subunit C [K02148]
- 114131911: V-type proton ATPase subunit D [K02149]
- 114129894: V-type proton ATPase subunit E-like [K02150]
- Vha26 (114132513): V-type proton ATPase subunit E [K02150]
- Vha14-1 (114128354): V-type proton ATPase subunit F [K02151]
- Vha13 (114131417): V-type proton ATPase subunit G [K02152]
- 114119339: V-type proton ATPase subunit H [K02144]
- 126551476: V-type proton ATPase subunit H-like [K02144]
- 114120885: V-type proton ATPase 116 kDa subunit a 1 isoform X1 [K02154]
- 114126754: V-type proton ATPase 116 kDa subunit a 1 [K02154]
- Vha100-1 (114132924): V-type proton ATPase 116 kDa subunit a 1 isoform X1 [K02154]
- VhaPPA1-1 (114127069): V-type proton ATPase 21 kDa proteolipid subunit c'' [K03661]
- Vha16-1 (114130133): V-type proton ATPase 16 kDa proteolipid subunit c [K02155]
- VhaAC39-1 (114122460): V-type proton ATPase subunit d [K02146]
- 114120284: V-type proton ATPase subunit e 2-like [K02153]
- 114131176: V-type proton ATPase subunit S1-like [K03662]
- Rbcn-3A (114127939): dmX-like protein 2 isoform X1 [K24155]
- rogdi (114124525): protein rogdi isoform X1 [K24628]
- Rbcn-3B (114123669): WD repeat-containing protein 7 isoform X1 [K24738]
- mtd (114132669): oxidation resistance protein 1 isoform X1 [K25442]
- 114132095: lysosome-associated membrane glycoprotein 5 [K28774]
- 114121620: CD63 antigen-like [K06497]
- 114121698: CD63 antigen-like [K06497]
- 114122954: CD63 antigen-like [K06497]
- 114123793: tetraspanin-9-like [K06497]
- Vamp7 (114125065): vesicle-associated membrane protein 7 [K08515]
- Arl8 (114127474): ADP-ribosylation factor-like protein 8B-A [K07955]
- Vps11 (114128576): vacuolar protein sorting-associated protein 11 homolog [K20179]
- Vps16A (114127408): vacuolar protein sorting-associated protein 16 homolog [K20180]
- dor (114119613): vacuolar protein sorting-associated protein 18 homolog [K20181]
- car (114126012): vacuolar protein sorting-associated protein 33A [K20182]
- Vps39 (114119401): vam6/Vps39-like protein isoform X1 [K20183]
- lt (114119072): vacuolar protein sorting-associated protein 41 homolog [K20184]
- 114120110: kxDL motif-containing protein CG10681 [K20818]
- BORCS5 (114123587): BLOC-1-related complex subunit 5 [K20819]
- BORCS7 (114128575): uncharacterized protein LOC114128575 [K20821]
- 114123003: BLOC-1-related complex subunit 8 homolog isoform X1 [K20822]
- Tor (114123865): serine/threonine-protein kinase mTOR [K07203; EC 2.7.11.1]
- raptor (114120868): regulatory-associated protein of mTOR isoform X1 [K07204]
- Lst8 (114119945): target of rapamycin complex subunit lst8 [K08266]
- Tti1 (114123844): TELO2-interacting protein 1 homolog [K20403]
- RagA-B (114124709): ras-related GTP-binding protein A [K16185]
- 114130885: ras-related GTP-binding protein A-like [K16185]
- RagC-D (114120471): ras-related GTP-binding protein C [K16186]
- 114133029: uncharacterized protein LOC114133029 [K20397]
- Lamtor2 (114125804): ragulator complex protein LAMTOR2 [K20398]
- Lamtor3 (114119897): ragulator complex protein LAMTOR3-A [K04370]
- Lamtor4 (114131842): ragulator complex protein LAMTOR4 homolog [K20399]
- 114128349: MTOR-associated protein MEAK7 [K27947]
- 114120793: sodium-coupled neutral amino acid transporter 9-like [K14995]
- anchor (114123133): integral membrane protein GPR155 [K28455]
- FIG4 (114124812): polyphosphoinositide phosphatase [K22913; EC 3.1.3.-]
- fab1 (114125761): putative 1-phosphatidylinositol 3-phosphate 5-kinase isoform X1 [K00921; EC 2.7.1.150]
- Hgsnat (114125225): heparan-alpha-glucosaminide N-acetyltransferase isoform X1 [K10532; EC 2.3.1.78]
- 114124617: mucolipin-3-like isoform X1 [K04994]
- 114131910: lysosomal-associated transmembrane protein 4A [K12387]
- Mvl (114126822): protein Malvolio isoform X2 [K21398]
- 114132469: protein Malvolio-like isoform X1 [K21398]
- 114121065: H(+)/Cl(-) exchange transporter 7-like isoform X1 [K05016]
- ClC-b (114121068): H(+)/Cl(-) exchange transporter 7 isoform X1 [K05016]
- 114132759: H(+)/Cl(-) exchange transporter 7-like [K05016]
- 114125754: osteopetrosis-associated transmembrane protein 1-like [K23863]
- 114128030: two pore calcium channel protein 1-like [K16896]
- 114121733: NPC intracellular cholesterol transporter 1-like [K12385]
- 114121183: NPC intracellular cholesterol transporter 2 homolog a-like [K13443]
- Npc2h (114127056): MD-2-related lipid-recognition protein [K13443]
- 114131569: ABC-type organic anion transporter ABCA8A-like [K05648]
- 114125046: intermembrane lipid transfer protein VPS13A-like isoform X2 [K19525]
- Vps13 (114127439): intermembrane lipid transfer protein Vps13 isoform X1 [K19525]
- Osbp (114129774): oxysterol-binding protein 1 [K20456]
- 114131658: oxysterol-binding protein-related protein 6-like isoform X1 [K20463]
- 114125209: proton myo-inositol cotransporter-like isoform X1 [K08144]
- 114125234: solute carrier family 2, facilitated glucose transporter member 8-like isoform X1 [K08144]
- 126551792: proton myo-inositol cotransporter-like [K08144]
- Ent2 (114123779): equilibrative nucleoside transporter 1 isoform X1 [K15014]
- Ent1 (114125968): equilibrative nucleoside transporter 1 isoform X1 [K15014]
- 114120064: proton-coupled amino acid transporter-like protein pathetic isoform X2 [K14209]
- 114120072: proton-coupled amino acid transporter-like protein CG1139 isoform X1 [K14209]
- 114120075: proton-coupled amino acid transporter 4-like [K14209]
- 114123515: proton-coupled amino acid transporter-like protein CG1139 isoform X1 [K14209]
- 114123569: proton-coupled amino acid transporter-like protein pathetic isoform X1 [K14209]
- 114124777: proton-coupled amino acid transporter-like protein CG1139 [K14209]
- 114124787: proton-coupled amino acid transporter-like protein CG1139 isoform X2 [K14209]
- 114126900: proton-coupled amino acid transporter-like protein CG1139 [K14209]
- 114126915: proton-coupled amino acid transporter-like protein CG1139 isoform X2 [K14209]
- 114130724: proton-coupled amino acid transporter-like protein pathetic [K14209]
- 114130726: proton-coupled amino acid transporter-like protein CG1139 isoform X2 [K14209]
- 114130727: proton-coupled amino acid transporter-like protein CG1139 [K14209]
- 114130728: proton-coupled amino acid transporter-like protein pathetic [K14209]
- 114133016: proton-coupled amino acid transporter-like protein pathetic isoform X1 [K14209]
- Ctns (114126607): cystinosin homolog isoform X1 [K12386]
- 114119126: putative inorganic phosphate cotransporter [K12301]
- 114121693: putative inorganic phosphate cotransporter isoform X1 [K12301]
- 114123288: putative inorganic phosphate cotransporter [K12301]
- 114128847: putative inorganic phosphate cotransporter isoform X1 [K12301]
- 114129528: sialin-like [K12301]
- 114131128: sialin-like [K12301]
- 114118922: cathepsin B-like cysteine proteinase 4 [K01363; EC 3.4.22.1]
- 114121295: cathepsin B [K01363; EC 3.4.22.1]
- 114121837: uncharacterized protein LOC114121837 [K01363; EC 3.4.22.1]
- 114122234: cathepsin B-like cysteine proteinase 3 [K01363; EC 3.4.22.1]
- 114124769: cathepsin B-like [K01363; EC 3.4.22.1]
- 114126896: cathepsin B-like [K01363; EC 3.4.22.1]
- 114126988: cathepsin B [K01363; EC 3.4.22.1]
- 114127871: cathepsin B-like [K01363; EC 3.4.22.1]
- 114127875: cathepsin B-like isoform X1 [K01363; EC 3.4.22.1]
- 114129224: cathepsin B-like cysteine proteinase 3 [K01363; EC 3.4.22.1]
- 114129225: cathepsin B-like [K01363; EC 3.4.22.1]
- 114129229: cathepsin B-like [K01363; EC 3.4.22.1]
- 114129231: cathepsin B-like cysteine proteinase 5 [K01363; EC 3.4.22.1]
- 114130415: cathepsin B-like cysteine proteinase 3 [K01363; EC 3.4.22.1]
- 114130418: cathepsin B-like [K01363; EC 3.4.22.1]
- 114131799: cathepsin B-like cysteine proteinase 5 [K01363; EC 3.4.22.1]
- 126550501: cathepsin B-like [K01363; EC 3.4.22.1]
- 126552932: cathepsin B-like [K01363; EC 3.4.22.1]
- 126552933: cathepsin B-like [K01363; EC 3.4.22.1]
- 114127628: lysosomal aspartic protease-like isoform X1 [K01379; EC 3.4.23.5]
- 114128319: lysosomal aspartic protease [K01379; EC 3.4.23.5]
- 114129555: cathepsin L-like isoform X1 [K01373; EC 3.4.22.41]
- 114120322: procathepsin L-like [K01365; EC 3.4.22.15]
- 114124983: procathepsin L [K01365; EC 3.4.22.15]
- 114121556: cathepsin O-like [K01374; EC 3.4.22.42]
- 114125009: legumain-like [K01369; EC 3.4.22.34]
- 114125012: legumain-like [K01369; EC 3.4.22.34]
- 114125014: legumain-like [K01369; EC 3.4.22.34]
- 114127879: legumain-like isoform X1 [K01369; EC 3.4.22.34]
- 114129740: hemoglobinase-like [K01369; EC 3.4.22.34]
- 114119925: beta-galactosidase-1-like protein isoform X1 [K12309; EC 3.2.1.23]
- 114119959: beta-galactosidase-like isoform X2 [K12309; EC 3.2.1.23]
- 114120405: beta-galactosidase-like isoform X2 [K12309; EC 3.2.1.23]
- 114125521: beta-galactosidase-like [K12309; EC 3.2.1.23]
- 114126604: beta-galactosidase-like [K12309; EC 3.2.1.23]
- 114131304: lysosomal alpha-glucosidase-like isoform X1 [K12316; EC 3.2.1.20]
- 114131340: lysosomal alpha-glucosidase-like [K12316; EC 3.2.1.20]
- 114126522: lysosomal acid glucosylceramidase [K01201; EC 3.2.1.45]
- 114123152: alpha-N-acetylgalactosaminidase-like [K01204; EC 3.2.1.49]
- 114129670: alpha-N-acetylgalactosaminidase [K01204; EC 3.2.1.49]
- 114129775: alpha-N-acetylgalactosaminidase-like [K01204; EC 3.2.1.49]
- 114123789: beta-glucuronidase isoform X1 [K01195; EC 3.2.1.31]
- 114131923: beta-glucuronidase-like [K01195; EC 3.2.1.31]
- Fuca (114126235): alpha-L-fucosidase [K01206; EC 3.2.1.51]
- 114120177: chitooligosaccharidolytic beta-N-acetylglucosaminidase-like isoform X1 [K12373; EC 3.2.1.52]
- 114130711: chitooligosaccharidolytic beta-N-acetylglucosaminidase-like [K12373; EC 3.2.1.52]
- 114130713: chitooligosaccharidolytic beta-N-acetylglucosaminidase-like isoform X1 [K12373; EC 3.2.1.52]
- 114131469: beta-hexosaminidase subunit beta-like [K12373; EC 3.2.1.52]
- beta-Man (114126855): beta-mannosidase isoform X1 [K01192; EC 3.2.1.25]
- 114125637: lysosomal alpha-mannosidase-like isoform X1 [K12311; EC 3.2.1.24]
- 114130213: lysosomal alpha-mannosidase-like [K12311; EC 3.2.1.24]
- 114123047: hyaluronidase-like [K01197; EC 3.2.1.35]
- 114123259: arylsulfatase B-like isoform X1 [K01135; EC 3.1.6.12]
- 114127012: arylsulfatase B-like [K01135; EC 3.1.6.12]
- 114132461: arylsulfatase B-like [K01135; EC 3.1.6.12]
- 114132505: arylsulfatase B-like [K01135; EC 3.1.6.12]
- 114123958: gastric triacylglycerol lipase-like [K01052; EC 3.1.1.13]
- 114130747: lipase 3-like [K01052; EC 3.1.1.13]
- 114131115: lipase 3-like [K01052; EC 3.1.1.13]
- 114131763: phospholipase A2 group XV-like [K06129; EC 3.1.1.5]
- DNaseII (114128000): cell-death-related nuclease 7 [K01158; EC 3.1.22.1]
- 114119716: testicular acid phosphatase homolog [K14410; EC 3.1.3.2]
- Acph-1 (114129708): prostatic acid phosphatase isoform X1 [K14410; EC 3.1.3.2]
- 114130872: lysosomal acid phosphatase-like [K14410; EC 3.1.3.2]
- 126550468: lysosomal acid phosphatase-like [K14410; EC 3.1.3.2]
- 114129030: sphingomyelin phosphodiesterase [K12350; EC 3.1.4.12]
- 114128952: N(4)-(Beta-N-acetylglucosaminyl)-L-asparaginase- like [K01444; EC 3.5.1.26]
- Sap-r (114124726): uncharacterized protein LOC114124726 isoform X1 [K12382]
- Ppt1 (114125328): palmitoyl-protein thioesterase 1 isoform X1 [K01074; EC 3.1.2.22]
- Ppt2 (114126042): uncharacterized protein LOC114126042 [K01074; EC 3.1.2.22]
- 114125830: lipopolysaccharide-induced tumor necrosis factor-alpha factor homolog
- 114125852: lipopolysaccharide-induced tumor necrosis factor-alpha factor homolog
- 114129529: lipopolysaccharide-induced tumor necrosis factor-alpha factor homolog
- 114132903: lipopolysaccharide-induced tumor necrosis factor-alpha factor homolog

The pathway described above: Lysosome - Aphis gossypii (cotton aphid)
KEGG pathway ags04142
Class: Cellular Processes > Transport and catabolism
